UDP-N-acetyl-alpha-D-glucosamine biosynthesis in Capsella rubella

Class: Nucleotide-sugar biosynthesis. Proteins placed by automatic annotation (unreviewed entries).

Sub-pathway: N-acetyl-alpha-D-glucosamine 1-phosphate from alpha-D-glucosamine 6-phosphate (route I)
Step 1 of 2: glucosamine-phosphate N-acetyltransferase (EC 2.3.1.4). Genes: CARUB_v10002604mg (R0GYT7)
  D-glucosamine 6-phosphate + acetyl-CoA = N-acetyl-D-glucosamine 6-phosphate + CoA + H(+) [RHEA:10292]
Step 2 of 2: phosphoacetylglucosamine mutase (EC 5.4.2.3). Genes: CARUB_v10000604mg (R0FEG8)
  N-acetyl-alpha-D-glucosamine 1-phosphate = N-acetyl-D-glucosamine 6-phosphate [RHEA:23804]

Not placed at a step:
Other members. Genes: CARUB_v10005633mg (R0F709)
